A KEGG organism pathway
Organism: Pseudomonas wadenswilerensis B21-022
Genes are placed on KEGG's reference pathway by orthology. The organism may not use every step.
Only part of this genome's gene assignments is listed here.

## Reaction sequence 1
1. L-Proline => (S)-1-Pyrroline-5-carboxylate. L-Proline + Quinone <=> (S)-1-Pyrroline-5-carboxylate + Hydroquinone (R01253, EC 1.5.5.2). Catalysed by RHH-type transcriptional regulator, proline utilization regulon repressor / proline dehydrogenase / delta 1-pyrroline-5-carboxylate dehydrogenase: putA (LOY45_02150).
2. (S)-1-Pyrroline-5-carboxylate <=> L-Glutamate 5-semialdehyde. L-Glutamate 5-semialdehyde <=> (S)-1-Pyrroline-5-carboxylate + H2O (R03314). Non-enzymatic.
3. L-Glutamate 5-semialdehyde => L-Glutamate. L-Glutamate 5-semialdehyde + NADP+ + H2O <=> L-Glutamate + NADPH + H+ (R13148, EC 1.2.1.88). Catalysed by RHH-type transcriptional regulator, proline utilization regulon repressor / proline dehydrogenase / delta 1-pyrroline-5-carboxylate dehydrogenase: putA.

## Further reactions
- L-Arginine => N2-Succinyl-L-arginine. Succinyl-CoA + L-Arginine <=> CoA + N2-Succinyl-L-arginine (R00832, EC 2.3.1.109). Catalysed by arginine N-succinyltransferase: aruF (LOY45_07205), astA (LOY45_07210).
- N2-Succinyl-L-arginine => N2-Succinyl-L-ornithine. N2-Succinyl-L-arginine + 2 H2O <=> N2-Succinyl-L-ornithine + CO2 + 2 Ammonia (R04189, EC 3.5.3.23). Catalysed by succinylarginine dihydrolase: astB (LOY45_07220).
- Agmatine => Putrescine. Agmatine + H2O <=> Putrescine + Urea (R01157, EC 3.5.3.11). Catalysed by agmatinase: speB (LOY45_09205).
- L-Glutamate 5-semialdehyde => L-Glutamate. L-Glutamate 5-semialdehyde + NAD+ + H2O <=> L-Glutamate + NADH + H+ (R00245, EC 1.2.1.88). Catalysed by RHH-type transcriptional regulator, proline utilization regulon repressor / proline dehydrogenase / delta 1-pyrroline-5-carboxylate dehydrogenase: putA.
- (S)-1-Pyrroline-5-carboxylate => L-Glutamate. (S)-1-Pyrroline-5-carboxylate + NAD+ + 2 H2O <=> L-Glutamate + NADH + H+ (R00707, EC 1.2.1.88). Catalysed by RHH-type transcriptional regulator, proline utilization regulon repressor / proline dehydrogenase / delta 1-pyrroline-5-carboxylate dehydrogenase: putA.
- L-4-Hydroxyglutamate semialdehyde => L-erythro-4-Hydroxyglutamate. L-erythro-4-Hydroxyglutamate + NADH + H+ <=> L-4-Hydroxyglutamate semialdehyde + NAD+ + H2O (R05051, EC 1.2.1.88). Catalysed by RHH-type transcriptional regulator, proline utilization regulon repressor / proline dehydrogenase / delta 1-pyrroline-5-carboxylate dehydrogenase: putA.
- L-1-Pyrroline-3-hydroxy-5-carboxylate => L-erythro-4-Hydroxyglutamate. L-1-Pyrroline-3-hydroxy-5-carboxylate + NAD+ + 2 H2O <=> L-erythro-4-Hydroxyglutamate + NADH + H+ (R04444, EC 1.2.1.88). Catalysed by RHH-type transcriptional regulator, proline utilization regulon repressor / proline dehydrogenase / delta 1-pyrroline-5-carboxylate dehydrogenase: putA.
- L-1-Pyrroline-3-hydroxy-5-carboxylate => L-erythro-4-Hydroxyglutamate. L-1-Pyrroline-3-hydroxy-5-carboxylate + NADP+ + 2 H2O <=> L-erythro-4-Hydroxyglutamate + NADPH + H+ (R04445, EC 1.2.1.88). Catalysed by RHH-type transcriptional regulator, proline utilization regulon repressor / proline dehydrogenase / delta 1-pyrroline-5-carboxylate dehydrogenase: putA.

This pathway is Arginine and proline metabolism - Pseudomonas wadenswilerensis B21-022.
KEGG pathway pwd00330
Class: Metabolism > Amino acid metabolism

## Modules complete in this genome
- Proline degradation, proline => glutamate (M00970)
